# Protein modification > lipidation > glycophosphatidylinositol (GPI) anchor addition > GPI pre-assembly > mannosyltransferase-I complex > alpha-1,4-mannosyltransferase component PIG-M

Organism: Dioscorea dumetorum
Source: MapMan bin assignment (PLAZA 5.0)

Genes assigned to this bin (2):
- DDU002G0280
- DDU597G0002

Identifier: 18.3.4.1.3.1
Parent bin: Protein modification > lipidation > glycophosphatidylinositol (GPI) anchor addition > GPI pre-assembly > mannosyltransferase-I complex
